A KEGG organism pathway
Organism: Actinobacillus indolicus (Prokaryotes > Bacteria > other Gammaproteobacteria > Actinobacillus)
Genes are placed on KEGG's reference pathway by orthology. The organism may not use every step.

Reaction sequence 1
1. D-Glucose 1-phosphate => dTDP-glucose. dTTP + D-Glucose 1-phosphate <=> Diphosphate + dTDP-glucose (R02328, EC 2.7.7.24). Catalysed by glucose-1-phosphate thymidylyltransferase: rfbA (EXH44_03775).
2. dTDP-glucose => dTDP-4-oxo-6-deoxy-D-glucose. dTDP-glucose <=> dTDP-4-oxo-6-deoxy-D-glucose + H2O (R06513, EC 4.2.1.46). Catalysed by dTDP-glucose 4,6-dehydratase: rfbB (EXH44_03770).
3. dTDP-4-oxo-6-deoxy-D-glucose <=> dTDP-4-dehydro-beta-L-rhamnose (R06514, EC 5.1.3.13). Catalysed by dTDP-4-dehydrorhamnose 3,5-epimerase: rfbC (EXH44_03785).
4. dTDP-4-dehydro-beta-L-rhamnose => dTDP-L-rhamnose. dTDP-L-rhamnose + NADP+ <=> dTDP-4-dehydro-beta-L-rhamnose + NADPH + H+ (R02777, EC 1.1.1.133). Catalysed by dTDP-4-dehydrorhamnose reductase: rfbD (EXH44_03780).

Further reactions
  1D-myo-Inositol 3-phosphate => myo-Inositol. 1D-myo-Inositol 3-phosphate + H2O <=> myo-Inositol + Orthophosphate (R01187, EC 3.1.3.25). Catalysed by myo-inositol-1(or 4)-monophosphatase: suhB (EXH44_09340).

Name of this pathway: Streptomycin biosynthesis - Actinobacillus indolicus
KEGG pathway aio00521
Class: Metabolism > Biosynthesis of other secondary metabolites

Modules complete in this genome
  dTDP-L-Rha biosynthesis, Glc-1P => dTDP-L-Rha (M00793)
